glycine metabolic pathway
Chlorocebus sabaeus, Rat Genome Database Pathway Ontology annotations

Those metabolic reactions involved in the synthesis, utilization and/or degradation of glycine, a non-essential amino acid. Glycine has the simplest amino acid structure with a hydrogen atom as its side chain. It is the major inhibitory neurotransmitter.

Identifier: PW:0000440
Parent terms: is a inhibitory neurotransmitter metabolic pathway; is a hydrophobic amino acid metabolic pathway
Evidence codes: ISO sequence orthology

Genes annotated directly (2):
- SHMT1 (serine hydroxymethyltransferase 1): ISO PMID:3110140
- SHMT2 (serine hydroxymethyltransferase 2): ISO PMID:3110140
